Organism: Gracilinema caldarium DSM 7334. Proteins placed by automatic annotation (unreviewed entries).

Sub-pathway: D-xylulose 5-phosphate from L-arabinose (bacterial route)
Step 1 of 3: L-arabinose isomerase (EC 5.3.1.4). Genes: araA (Spica_2819, F8F2D2)
  beta-L-arabinopyranose = L-ribulose [RHEA:14821]

Pathway: L-arabinose degradation via L-ribulose (carbohydrate degradation) in Gracilinema caldarium DSM 7334.
